Protein translocation > endoplasmic reticulum > EMC membrane protein insertion complex > component *(EMC1)
Solanum tuberosum, MapMan bin assignment (Mercator4 v7, UniTato)

Identifier: 23.3.5.1
Parent bin: Protein translocation > endoplasmic reticulum > EMC membrane protein insertion complex

Genes assigned to this bin (1):
- Soltu.DM.09G004720
